A KEGG organism pathway
Organism: Paraburkholderia edwinii (Prokaryotes > Bacteria > Betaproteobacteria > Paraburkholderia)
Derived from the reference map by orthology, which does not show that the pathway is active here.

Reaction sequence 1:
(1) D-Glucose 1-phosphate => dTDP-glucose. dTTP + D-Glucose 1-phosphate <=> Diphosphate + dTDP-glucose (R02328, EC 2.7.7.24). Catalysed by glucose-1-phosphate thymidylyltransferase: rfbA (KZJ38_16290).
(2) dTDP-glucose => dTDP-4-oxo-6-deoxy-D-glucose. dTDP-glucose <=> dTDP-4-oxo-6-deoxy-D-glucose + H2O (R06513, EC 4.2.1.46). Catalysed by dTDP-glucose 4,6-dehydratase: rfbB (KZJ38_16295).
(3) dTDP-4-oxo-6-deoxy-D-glucose <=> dTDP-4-dehydro-beta-L-rhamnose (R06514, EC 5.1.3.13). Catalysed by dTDP-4-dehydrorhamnose 3,5-epimerase: rfbC (KZJ38_16285).
(4) dTDP-4-dehydro-beta-L-rhamnose => dTDP-L-rhamnose. dTDP-L-rhamnose + NADP+ <=> dTDP-4-dehydro-beta-L-rhamnose + NADPH + H+ (R02777, EC 1.1.1.133). Catalysed by dTDP-4-dehydrorhamnose reductase: KZJ38_08560, rfbD (KZJ38_16280).

Further reactions:
- D-Glucose 1-phosphate <=> D-Glucose 6-phosphate (R08639, EC 5.4.2.2). Catalysed by phosphomannomutase / phosphoglucomutase: KZJ38_15935.
- 1D-myo-Inositol 3-phosphate => myo-Inositol. 1D-myo-Inositol 3-phosphate + H2O <=> myo-Inositol + Orthophosphate (R01187, EC 3.1.3.25). Catalysed by myo-inositol-1(or 4)-monophosphatase: KZJ38_07915, KZJ38_13875.
- myo-Inositol => 2,4,6/3,5-Pentahydroxycyclohexanone. myo-Inositol + NAD+ <=> 2,4,6/3,5-Pentahydroxycyclohexanone + NADH + H+ (R01183, EC 1.1.1.18). Catalysed by myo-inositol 2-dehydrogenase / D-chiro-inositol 1-dehydrogenase: iolG (KZJ38_07965), KZJ38_07970.
- D-Glucose => D-Glucose 6-phosphate. ATP + D-Glucose <=> ADP + D-Glucose 6-phosphate (R00299, EC 2.7.1.2). Catalysed by glucokinase: KZJ38_18845.

This pathway is Streptomycin biosynthesis - Paraburkholderia edwinii.
KEGG pathway pew00521
Class: Metabolism > Biosynthesis of other secondary metabolites

Modules complete in this genome:
- dTDP-L-Rha biosynthesis, Glc-1P => dTDP-L-Rha (M00793)
